Organism: Rattus norvegicus (translated from human by orthology)
Evidence: text mining, prediction, high-throughput screens or automatic expansion of pathway diagrams; not curated as such by hand

Text-mined or predicted regulation:
Transcription factors without a cited paper, each regulates transcription of [this gene product]: A0A8I5ZMQ8, Ets1, Foxa1, Gata3, Hnf4a [PAZAR, DoRothEA confidence D]; A6JL60 [ENCODE-proximal]; Nr2c2, Zfp644 [ReMap, DoRothEA confidence D]; Six5 [ENCODE-proximal, ReMap, DoRothEA confidence D]

Target: A6HTZ0
Identifier: A6HTZ0